Ectoine biosynthesis in Pseudonocardia hierapolitana

Class: Amine and polyamine biosynthesis. Proteins placed by automatic annotation (unreviewed entries).

Sub-pathway: L-ectoine from L-aspartate 4-semialdehyde
Step 1 of 3: diaminobutyrate--2-oxoglutarate transaminase (EC 2.6.1.76). Genes: FHX44_113850 (A0A561SST8)
  L-2,4-diaminobutanoate + 2-oxoglutarate = L-aspartate 4-semialdehyde + L-glutamate [RHEA:11160]
Step 2 of 3: diaminobutyrate acetyltransferase (EC 2.3.1.178). Genes: ectA (FHX44_113849, A0A561SSU0)
  L-2,4-diaminobutanoate + acetyl-CoA = (2S)-4-acetamido-2-aminobutanoate + CoA + H(+) [RHEA:16901]
Step 3 of 3: ectoine synthase (EC 4.2.1.108). Genes: ectC (FHX44_11566, A0A561SIN5), ectC (FHX44_113851, A0A561SSX5)
  (2S)-4-acetamido-2-aminobutanoate = L-ectoine + H2O [RHEA:17281]
